Organism: Micromonospora violae. Proteins placed by automatic annotation (unreviewed entries).

Other members. Genes: EV382_5850 (A0A4Q7UPP0)

Pathway: protein glycosylation (protein modification) in Micromonospora violae.
